Organism: Providencia burhodogranariea DSM 19968. Proteins placed by automatic annotation (unreviewed entries).

Sub-pathway: protoheme from protoporphyrin-IX
Step 1 of 1: protoporphyrin ferrochelatase (EC 4.98.1.1); coproporphyrin ferrochelatase (EC 4.99.1.9). Genes: hemH (OOA_00715, K8WWI1)
  heme b + 2 H(+) = protoporphyrin IX + Fe(2+) [RHEA:22584]
  Fe-coproporphyrin III + 2 H(+) = coproporphyrin III + Fe(2+) [RHEA:49572]

Not placed at a step:
Other members. Genes: OOA_10993 (K8WKJ7)

Pathway: protoheme biosynthesis (porphyrin-containing compound metabolism) in Providencia burhodogranariea DSM 19968.
